Purine metabolism - Pyrobaculum aerophilum
KEGG pathway pai00230
Organism: Pyrobaculum aerophilum (Prokaryotes > Archaea > Thermoproteota > Pyrobaculum)
Projected from a reference pathway through KEGG orthologs, so not all of it need apply to this organism.
Class: Metabolism > Nucleotide metabolism

Adenine ribonucleotide biosynthesis, IMP => ADP,ATP (module M00049, complete in this genome)
1. IMP => N6-(1,2-Dicarboxyethyl)-AMP. GTP + IMP + L-Aspartate <=> GDP + Orthophosphate + N6-(1,2-Dicarboxyethyl)-AMP (R01135, EC 6.3.4.4). Catalysed by adenylosuccinate synthase: PAE0974.
2. N6-(1,2-Dicarboxyethyl)-AMP => AMP. N6-(1,2-Dicarboxyethyl)-AMP <=> Fumarate + AMP (R01083, EC 4.3.2.2). Catalysed by adenylosuccinate lyase: PAE0972.
3. AMP <=> ADP. ATP + AMP <=> 2 ADP (R00127, EC 2.7.4.3). Catalysed by adenylate kinase: PAE1681, PAE2951; adenylate kinase: PAE2972.
4. ADP <=> ATP. ATP + NDP <=> ADP + Nucleoside triphosphate (R00331, EC 2.7.4.6). Catalysed by nucleoside-diphosphate kinase: PAE1561.

De novo purine biosynthesis, PRPP + glutamine => IMP (module M00048, partly present)
1. 5-Phospho-alpha-D-ribose 1-diphosphate + L-Glutamine => 5-Phosphoribosylamine. 5-Phosphoribosylamine + Diphosphate + L-Glutamate <=> L-Glutamine + 5-Phospho-alpha-D-ribose 1-diphosphate + H2O (R01072, EC 2.4.2.14). Catalysed by amidophosphoribosyltransferase: PAE0218, PAE0226.
2. 5-Phosphoribosylamine => 5'-Phosphoribosylglycinamide. ATP + 5-Phosphoribosylamine + Glycine <=> ADP + Orthophosphate + 5'-Phosphoribosylglycinamide (R04144, EC 6.3.4.13). Catalysed by phosphoribosylamine---glycine ligase: PAE0216.
3. 5'-Phosphoribosylglycinamide => 5'-Phosphoribosyl-N-formylglycinamide. 10-Formyltetrahydrofolate + 5'-Phosphoribosylglycinamide <=> Tetrahydrofolate + 5'-Phosphoribosyl-N-formylglycinamide (R04325, EC 2.1.2.2). Catalysed by phosphoribosylglycinamide formyltransferase 1: PAE0219.
4. 5'-Phosphoribosyl-N-formylglycinamide => 2-(Formamido)-N1-(5'-phosphoribosyl)acetamidine. ATP + 5'-Phosphoribosyl-N-formylglycinamide + L-Glutamine + H2O <=> ADP + Orthophosphate + 2-(Formamido)-N1-(5'-phosphoribosyl)acetamidine + L-Glutamate (R04463, EC 6.3.5.3). Catalysed by phosphoribosylformylglycinamidine synthase subunit PurS: PAE0224; phosphoribosylformylglycinamidine synthase subunit PurQ / glutaminase: PAE0222; phosphoribosylformylglycinamidine synthase subunit PurL: PAE0225.
5. 2-(Formamido)-N1-(5'-phosphoribosyl)acetamidine => Aminoimidazole ribotide. ATP + 2-(Formamido)-N1-(5'-phosphoribosyl)acetamidine <=> ADP + Orthophosphate + Aminoimidazole ribotide (R04208, EC 6.3.3.1). Catalysed by phosphoribosylformylglycinamidine cyclo-ligase: PAE0221.
6. Aminoimidazole ribotide => 5-Carboxyamino-1-(5-phospho-D-ribosyl)imidazole. ATP + Aminoimidazole ribotide + HCO3- <=> ADP + Orthophosphate + 5-Carboxyamino-1-(5-phospho-D-ribosyl)imidazole (R07404, EC 6.3.4.18). Catalysed by 5-(carboxyamino)imidazole ribonucleotide synthase: PAE0232.
7. 5-Carboxyamino-1-(5-phospho-D-ribosyl)imidazole <=> 1-(5-Phospho-D-ribosyl)-5-amino-4-imidazolecarboxylate (R07405, EC 5.4.99.18). Catalysed by 5-(carboxyamino)imidazole ribonucleotide mutase: PAE0250.
8. 1-(5-Phospho-D-ribosyl)-5-amino-4-imidazolecarboxylate <=> 1-(5'-Phosphoribosyl)-5-amino-4-(N-succinocarboxamide)-imidazole. ATP + 1-(5-Phospho-D-ribosyl)-5-amino-4-imidazolecarboxylate + L-Aspartate <=> ADP + Orthophosphate + 1-(5'-Phosphoribosyl)-5-amino-4-(N-succinocarboxamide)-imidazole (R04591, EC 6.3.2.6). Catalysed by phosphoribosylaminoimidazole-succinocarboxamide synthase: PAE0215.
9. 1-(5'-Phosphoribosyl)-5-amino-4-(N-succinocarboxamide)-imidazole <=> 1-(5'-Phosphoribosyl)-5-amino-4-imidazolecarboxamide. 1-(5'-Phosphoribosyl)-5-amino-4-(N-succinocarboxamide)-imidazole <=> Fumarate + 1-(5'-Phosphoribosyl)-5-amino-4-imidazolecarboxamide (R04559, EC 4.3.2.2). Catalysed by adenylosuccinate lyase: PAE0972.
10. 1-(5'-Phosphoribosyl)-5-amino-4-imidazolecarboxamide => 1-(5'-Phosphoribosyl)-5-formamido-4-imidazolecarboxamide. Formate + ATP + 1-(5'-Phosphoribosyl)-5-amino-4-imidazolecarboxamide <=> ADP + Orthophosphate + 1-(5'-Phosphoribosyl)-5-formamido-4-imidazolecarboxamide (R06975, EC 6.3.4.23). Catalysed by 5-formaminoimidazole-4-carboxamide-1-(beta)-D-ribofuranosyl 5'-monophosphate synthetase: PAE0604, PAE0608.
11. 1-(5'-Phosphoribosyl)-5-formamido-4-imidazolecarboxamide <=> IMP. Reaction R01127. No gene is listed for this step.

Deoxyribonucleotide biosynthesis, ADP/GDP/CDP/UDP => dATP/dGTP/dCTP/dUTP (module M00053, partly present)
1. ADP => dADP. dADP + Thioredoxin disulfide + H2O <=> Thioredoxin + ADP (R02017, EC 1.17.4.1). Catalysed by ribonucleoside-diphosphate reductase alpha chain: PAE3155.
2. dADP <=> dATP. ATP + dADP <=> ADP + dATP (R01137, EC 2.7.4.6). Catalysed by nucleoside-diphosphate kinase: PAE1561.
3. New starting compound: GDP => dGDP. dGDP + Thioredoxin disulfide + H2O <=> GDP + Thioredoxin (R02019, EC 1.17.4.1). Catalysed by ribonucleoside-diphosphate reductase alpha chain: PAE3155.
4. dGDP <=> dGTP. ATP + dGDP <=> ADP + dGTP (R01857, EC 2.7.4.6). Catalysed by nucleoside-diphosphate kinase: PAE1561.
5. New starting compound: CDP => dCDP. dCDP + Thioredoxin disulfide + H2O <=> Thioredoxin + CDP (R02024, EC 1.17.4.1). Catalysed by ribonucleoside-diphosphate reductase alpha chain: PAE3155.
6. dCDP => dCTP. ATP + dCDP <=> ADP + dCTP (R02326, EC 2.7.4.6). Catalysed by nucleoside-diphosphate kinase: PAE1561.
7. New starting compound: UDP => dUDP. dUDP + Thioredoxin disulfide + H2O <=> Thioredoxin + UDP (R02018, EC 1.17.4.1). Catalysed by ribonucleoside-diphosphate reductase alpha chain: PAE3155.
8. dUDP => dUTP. ATP + dUDP <=> ADP + dUTP (R02331, EC 2.7.4.6). Catalysed by nucleoside-diphosphate kinase: PAE1561.

Guanine ribonucleotide biosynthesis, IMP => GDP,GTP (module M00050, partly present)
1. IMP => Xanthosine 5'-phosphate. Reaction R01130. No gene is listed for this step.
2. Xanthosine 5'-phosphate => GMP. ATP + Xanthosine 5'-phosphate + Ammonia <=> AMP + Diphosphate + GMP (R01230, EC 6.3.5.2). Catalysed by GMP synthase (glutamine-hydrolysing): PAE3369. Alternatively: ATP + Xanthosine 5'-phosphate + L-Glutamine + H2O <=> AMP + Diphosphate + GMP + L-Glutamate (R01231, EC 6.3.5.2). Catalysed by GMP synthase (glutamine-hydrolysing): PAE3369.
3. GMP <=> GDP. Reaction R00332. No gene is listed for this step.
4. GDP <=> GTP. ATP + GDP <=> ADP + GTP (R00330, EC 2.7.4.6). Catalysed by nucleoside-diphosphate kinase: PAE1561.

Further reactions
IMP => Inosine. IMP + H2O <=> Inosine + Orthophosphate (R01126, EC 3.1.3.5). Catalysed by 5'/3'-nucleotidase: PAE2908, PAE3523.
AMP => Adenosine. AMP + H2O <=> Adenosine + Orthophosphate (R00183, EC 3.1.3.5). Catalysed by 5'/3'-nucleotidase: PAE2908, PAE3523.
GMP => Guanosine. GMP + H2O <=> Guanosine + Orthophosphate (R01227, EC 3.1.3.5). Catalysed by 5'/3'-nucleotidase: PAE2908, PAE3523.
D-Ribose 5-phosphate => 5-Phospho-alpha-D-ribose 1-diphosphate. ATP + D-Ribose 5-phosphate <=> AMP + 5-Phospho-alpha-D-ribose 1-diphosphate (R01049, EC 2.7.6.1). Catalysed by ribose-phosphate pyrophosphokinase: PAE2980.
dAMP <=> dADP. ATP + dAMP <=> ADP + dADP (R01547, EC 2.7.4.3). Catalysed by adenylate kinase: PAE1681, PAE2951; adenylate kinase: PAE2972.
dAMP <=> Deoxyadenosine. dAMP + H2O <=> Deoxyadenosine + Orthophosphate (R02088, EC 3.1.3.5). Catalysed by 5'/3'-nucleotidase: PAE2908, PAE3523.
Xanthosine 5'-phosphate => Xanthosine. Xanthosine 5'-phosphate + H2O <=> Xanthosine + Orthophosphate (R02719, EC 3.1.3.5). Catalysed by 5'/3'-nucleotidase: PAE2908, PAE3523.
Carbamoyl phosphate => HCO3- + Ammonia. ATP + Ammonia + HCO3- <=> ADP + Carbamoyl phosphate + H2O (R00150, EC 2.7.2.2). Catalysed by carbamate kinase: PAE1552.
ADP => P1,P4-Bis(5'-adenosyl)tetraphosphate. ADP + ATP <=> Orthophosphate + P1,P4-Bis(5'-adenosyl)tetraphosphate (R00126, EC 2.7.7.53). Catalysed by ATP adenylyltransferase: PAE3559.
P1,P4-Bis(5'-adenosyl)tetraphosphate => ATP. P1,P4-Bis(5'-adenosyl)tetraphosphate + H2O <=> ATP + AMP (R00184, EC 3.6.1.17). Catalysed by bis(5'-nucleosidyl)-tetraphosphatase: PAE0252, PAE0714.
ATP => ADP. ATP + H2O <=> ADP + Orthophosphate (R00086, EC 3.6.1.15). Catalysed by nucleoside-triphosphatase: PAE3292.
ATP => 3',5'-Cyclic AMP. ATP <=> 3',5'-Cyclic AMP + Diphosphate (R00089, EC 4.6.1.1). Catalysed by adenylate cyclase, class 2: PAE0832.
dGTP => dGMP. dGTP + H2O <=> dGMP + Diphosphate (R01855, EC 3.6.1.-). Catalysed by XTP/dITP diphosphohydrolase: PAE2365.
dGMP <=> Deoxyguanosine. dGMP + H2O <=> Deoxyguanosine + Orthophosphate (R01968, EC 3.1.3.5). Catalysed by 5'/3'-nucleotidase: PAE2908, PAE3523.
N6-Succino-2-amino-2'-deoxyadenylate => dZMP. N6-Succino-2-amino-2'-deoxyadenylate <=> dZMP + Fumarate (R12851, EC 4.3.2.2). Catalysed by adenylosuccinate lyase: PAE0972.
dZDP => dZTP. dZDP + ATP <=> dZTP + ADP (R12853, EC 2.7.4.6). Catalysed by nucleoside-diphosphate kinase: PAE1561.
GTP => 3',5'-Cyclic GMP. GTP <=> 3',5'-Cyclic GMP + Diphosphate (R00434, EC 4.6.1.1). Catalysed by adenylate cyclase, class 2: PAE0832.
GTP => P1,P4-Bis(5'-guanosyl) tetraphosphate. P1,P4-Bis(5'-guanosyl) tetraphosphate + H2O <=> GTP + GMP (R01232, EC 3.6.1.17). Catalysed by bis(5'-nucleosidyl)-tetraphosphatase: PAE0252, PAE0714.
ITP => IDP. ITP + H2O <=> IDP + Orthophosphate (R00719, EC 3.6.1.73). Catalysed by inosine/xanthosine triphosphatase: PAE2808.
IDP <=> ITP. ATP + IDP <=> ADP + ITP (R00722, EC 2.7.4.6). Catalysed by nucleoside-diphosphate kinase: PAE1561.
ITP => IMP. ITP + H2O <=> IMP + Diphosphate (R00720, EC 3.6.1.66). Catalysed by XTP/dITP diphosphohydrolase: PAE2365.
ADP-ribose => D-Ribose 5-phosphate. ADP-ribose + H2O <=> AMP + D-Ribose 5-phosphate (R01054, EC 3.6.1.13, 3.6.1.-). Catalysed by ADP-ribose diphosphatase: PAE0563.
P1,P4-Bis(5'-xanthosyl) tetraphosphate => XTP. P1,P4-Bis(5'-xanthosyl) tetraphosphate + H2O <=> XTP + Xanthosine 5'-phosphate (R02805, EC 3.6.1.17). Catalysed by bis(5'-nucleosidyl)-tetraphosphatase: PAE0252, PAE0714.
XTP => Xanthosine 5'-phosphate. XTP + H2O <=> Xanthosine 5'-phosphate + Diphosphate (R02720, EC 3.6.1.66). Catalysed by XTP/dITP diphosphohydrolase: PAE2365.
dIDP <=> dITP. ATP + dIDP <=> ADP + dITP (R03530, EC 2.7.4.6). Catalysed by nucleoside-diphosphate kinase: PAE1561.
dITP => 2'-Deoxyinosine 5'-phosphate. dITP + H2O <=> 2'-Deoxyinosine 5'-phosphate + Diphosphate (R03531, EC 3.6.1.66). Catalysed by XTP/dITP diphosphohydrolase: PAE2365.
3'-AMP => Adenosine. 3'-AMP + H2O <=> Adenosine + Orthophosphate (R01562, EC 3.1.3.6). Catalysed by 5'/3'-nucleotidase: PAE2908, PAE3523.
Guanosine 3'-phosphate => Guanosine. Guanosine 3'-phosphate + H2O <=> Guanosine + Orthophosphate (R02148, EC 3.1.3.6). Catalysed by 5'/3'-nucleotidase: PAE2908, PAE3523.
Sulfate => Adenylyl sulfate. ATP + Sulfate <=> Diphosphate + Adenylyl sulfate (R00529, EC 2.7.7.4). Catalysed by sulfate adenylyltransferase: PAE2609.
Adenylyl sulfate => P1,P4-Bis(5'-adenosyl)tetraphosphate. Adenylyl sulfate + ATP <=> Sulfate + P1,P4-Bis(5'-adenosyl)tetraphosphate (R01618, EC 2.7.7.53). Catalysed by ATP adenylyltransferase: PAE3559.

Modules complete in this genome
Adenine ribonucleotide biosynthesis, IMP => ADP,ATP (M00049)
PRPP biosynthesis, ribose-5P => PRPP (M00005)
